L-serine biosynthesis in Ovis aries

Class: Amino-acid biosynthesis. Proteins placed by automatic annotation (unreviewed entries).

Sub-pathway: L-serine from 3-phospho-D-glycerate
Step 3 of 3: phosphoserine phosphatase (EC 3.1.3.3). Genes: B2LU26
  O-phospho-D-serine + H2O = D-serine + phosphate [RHEA:24873]
  O-phospho-L-serine + H2O = L-serine + phosphate [RHEA:21208]
